Fatty acid metabolism in Yarrowia lipolytica CLIB122
Subsystem of iYali4 (Yarrowia_lipolytica_W29-GEM), a genome-scale metabolic model of Yarrowia lipolytica CLIB122. It holds 3 reactions and 11 genes.

- octadec-9-ynoyl-CoA + 8 CoA + 8 H2O + 8 NAD + 6 oxygen => 9 acetyl-CoA + 8 H+ + 6 hydrogen peroxide + 8 NADH in the peroxisome. fatty acid oxidation (C18:2), encoded by YALI0C23859g or YALI0D24750g or YALI0E06567g or YALI0E27654g or YALI0E32835g or (YALI0F10857g and YALI0E18568g and YALI0E15378g and YALI0F22121g).
- ATP + CoA + butyrate => AMP + diphosphate + butanoyl-CoA in the peroxisome. fatty-acid--CoA ligase (butyrate), encoded by YALI0E16016g.
- linoleoyl-CoA + H2O => linoleate + CoA + H+ in the peroxisome. peroxisomal acyl-CoA thioesterase (18:2), encoded by YALI0F14729g.

Genes: YALI0C23859g, YALI0D24750g, YALI0E06567g, YALI0E27654g, YALI0E32835g, YALI0F10857g, YALI0E18568g, YALI0E15378g, YALI0F22121g, YALI0E16016g, YALI0F14729g